Organism: Paenibacillus rhizosphaerae. Proteins placed by automatic annotation (unreviewed entries).

Sub-pathway: L-histidine from 5-phospho-alpha-D-ribose 1-diphosphate
Step 1 of 9: ATP phosphoribosyltransferase (EC 2.4.2.17). Genes: hisG (BK138_23340, A0A1R1EKN5)
  1-(5-phospho-beta-D-ribosyl)-ATP + diphosphate = 5-phospho-alpha-D-ribose 1-diphosphate + ATP [RHEA:18473]
Step 3 of 9: phosphoribosyl-AMP cyclohydrolase (EC 3.5.4.19); phosphoribosyl-ATP diphosphatase (EC 3.6.1.31). Genes: hisI (BK138_23310, A0A1R1EKL5)
  1-(5-phospho-beta-D-ribosyl)-5'-AMP + H2O = 1-(5-phospho-beta-D-ribosyl)-5-[(5-phospho-beta-D-ribosylamino)methylideneamino]imidazole-4-carboxamide [RHEA:20049]
  1-(5-phospho-beta-D-ribosyl)-ATP + H2O = 1-(5-phospho-beta-D-ribosyl)-5'-AMP + diphosphate + H(+) [RHEA:22828]
Step 4 of 9: 1-(5-phosphoribosyl)-5-[(5-phosphoribosylamino)methylideneamino]imidazole-4-carboxamide isomerase (EC 5.3.1.16). Genes: hisA (BK138_23320, A0A1R1EKL3)
  1-(5-phospho-beta-D-ribosyl)-5-[(5-phospho-beta-D-ribosylamino)methylideneamino]imidazole-4-carboxamide = 5-[(5-phospho-1-deoxy-D-ribulos-1-ylimino)methylamino]-1-(5-phospho-beta-D-ribosyl)imidazole-4-carboxamide [RHEA:15469]
Step 5 of 9: imidazole glycerol-phosphate synthase (EC 4.3.2.10). Genes: hisF (BK138_23315, A0A1R1EKL2)
  5-[(5-phospho-1-deoxy-D-ribulos-1-ylimino)methylamino]-1-(5-phospho-beta-D-ribosyl)imidazole-4-carboxamide + L-glutamine = D-erythro-1-(imidazol-4-yl)glycerol 3-phosphate + 5-amino-1-(5-phospho-beta-D-ribosyl)imidazole-4-carboxamide + L-glutamate + H(+) [RHEA:24793]
Step 5 of 9: imidazole glycerol-phosphate synthase (EC 4.3.2.10); glutaminase (EC 3.5.1.2). Genes: hisH (BK138_23325, A0A1R1EKN7)
  5-[(5-phospho-1-deoxy-D-ribulos-1-ylimino)methylamino]-1-(5-phospho-beta-D-ribosyl)imidazole-4-carboxamide + L-glutamine = D-erythro-1-(imidazol-4-yl)glycerol 3-phosphate + 5-amino-1-(5-phospho-beta-D-ribosyl)imidazole-4-carboxamide + L-glutamate + H(+) [RHEA:24793]
  L-glutamine + H2O = L-glutamate + NH4(+) [RHEA:15889]
Step 6 of 9: imidazoleglycerol-phosphate dehydratase (EC 4.2.1.19). Genes: hisB (BK138_23330, A0A1R1EKM1)
  D-erythro-1-(imidazol-4-yl)glycerol 3-phosphate = 3-(imidazol-4-yl)-2-oxopropyl phosphate + H2O [RHEA:11040]
Step 7 of 9: histidinol-phosphate transaminase (EC 2.6.1.9). Genes: hisC (BK138_13820, A0A1R1EVA2)
  L-histidinol phosphate + 2-oxoglutarate = 3-(imidazol-4-yl)-2-oxopropyl phosphate + L-glutamate [RHEA:23744]
Step 8 of 9: histidinol-phosphatase (EC 3.1.3.15). Genes: BK138_27140 (A0A1R1EEY1), BK138_26515 (A0A1R1EFN0), BK138_23305 (A0A1R1EKK8)
  L-histidinol phosphate + H2O = L-histidinol + phosphate [RHEA:14465]
Step 9 of 9: histidinol dehydrogenase (EC 1.1.1.23). Genes: hisD (BK138_23335, A0A1R1EKR4)
  L-histidinol + 2 NAD(+) + H2O = L-histidine + 2 NADH + 3 H(+) [RHEA:20641]

Not placed at a step:
Other members. Genes: hisZ (BK138_23345, A0A1R1EKM9)

Pathway: L-histidine biosynthesis (amino-acid biosynthesis) in Paenibacillus rhizosphaerae.
